Isopentenyl diphosphate biosynthesis via DXP pathway in Gloeocapsopsis dulcis AAB1 = 1H9

Class: Isoprenoid biosynthesis. Proteins placed by automatic annotation (unreviewed entries).

Sub-pathway: isopentenyl diphosphate from 1-deoxy-D-xylulose 5-phosphate
Step 1 of 6: 1-deoxy-D-xylulose-5-phosphate reductoisomerase (EC 1.1.1.267). Genes: dxr (BWI75_11130, A0A6N8FUV0)
  2-C-methyl-D-erythritol 4-phosphate + NADP(+) = 1-deoxy-D-xylulose 5-phosphate + NADPH + H(+) [RHEA:13717]
Step 2 of 6: 2-C-methyl-D-erythritol 4-phosphate cytidylyltransferase (EC 2.7.7.60). Genes: ispD (BWI75_14435, A0A6N8FWP7)
  2-C-methyl-D-erythritol 4-phosphate + CTP + H(+) = 4-CDP-2-C-methyl-D-erythritol + diphosphate [RHEA:13429]
Step 3 of 6: 4-(cytidine 5'-diphospho)-2-C-methyl-D-erythritol kinase (EC 2.7.1.148). Genes: ispE (BWI75_13030, A0A6N8FWU4)
  4-CDP-2-C-methyl-D-erythritol + ATP = 4-CDP-2-C-methyl-D-erythritol 2-phosphate + ADP + H(+) [RHEA:18437]
Step 4 of 6: 2-C-methyl-D-erythritol 2,4-cyclodiphosphate synthase (EC 4.6.1.12). Genes: ispF (BWI75_04325, A0A6N8FS63)
  4-CDP-2-C-methyl-D-erythritol 2-phosphate = 2-C-methyl-D-erythritol 2,4-cyclic diphosphate + CMP [RHEA:23864]
Step 5 of 6: (E)-4-hydroxy-3-methylbut-2-enyl-diphosphate synthase (ferredoxin) (EC 1.17.7.1). Genes: ispG (BWI75_02775, A0A6N8FPX7)
  (2E)-4-hydroxy-3-methylbut-2-enyl diphosphate + 2 oxidized [2Fe-2S]-[ferredoxin] + H2O = 2-C-methyl-D-erythritol 2,4-cyclic diphosphate + 2 reduced [2Fe-2S]-[ferredoxin] + H(+) [RHEA:26119]
Step 6 of 6: 4-hydroxy-3-methylbut-2-enyl diphosphate reductase (EC 1.17.7.4). Genes: ispH (BWI75_06925, A0A6N8FTA7)
  dimethylallyl diphosphate + 2 oxidized [2Fe-2S]-[ferredoxin] + H2O = (2E)-4-hydroxy-3-methylbut-2-enyl diphosphate + 2 reduced [2Fe-2S]-[ferredoxin] + 2 H(+) [RHEA:24825]
  isopentenyl diphosphate + 2 oxidized [2Fe-2S]-[ferredoxin] + H2O = (2E)-4-hydroxy-3-methylbut-2-enyl diphosphate + 2 reduced [2Fe-2S]-[ferredoxin] + 2 H(+) [RHEA:24488]
